Pathway: Lipopolysaccharide biosynthesis - Candidatus Gullanella endobia
KEGG pathway ged00540
Organism: Candidatus Gullanella endobia (Prokaryotes > Bacteria > Enterobacteria > Gullanella)
Genes are placed on KEGG's reference pathway by orthology. The organism may not use every step.
Class: Metabolism > Glycan biosynthesis and metabolism

[KDO2-lipid A biosynthesis, Raetz pathway, LpxL-LpxM type (module M00060, complete in this genome)]
Step 1: UDP-N-acetyl-alpha-D-glucosamine => UDP-3-O-(3-hydroxytetradecanoyl)-N-acetylglucosamine. (3R)-3-Hydroxytetradecanoyl-[acyl-carrier protein] + UDP-N-acetyl-alpha-D-glucosamine <=> Acyl-carrier protein + UDP-3-O-(3-hydroxytetradecanoyl)-N-acetylglucosamine (R04567, EC 2.3.1.129). Catalysed by UDP-N-acetylglucosamine acyltransferase: lpxA (FVIR_GE00069).
Step 2: UDP-3-O-(3-hydroxytetradecanoyl)-N-acetylglucosamine => UDP-3-O-(3-hydroxytetradecanoyl)-D-glucosamine. UDP-3-O-(3-hydroxytetradecanoyl)-N-acetylglucosamine + H2O <=> UDP-3-O-(3-hydroxytetradecanoyl)-D-glucosamine + Acetate (R04587, EC 3.5.1.108). Catalysed by UDP-3-O-[3-hydroxymyristoyl] N-acetylglucosamine deacetylase: lpxC (FVIR_GE00486).
Step 3: UDP-3-O-(3-hydroxytetradecanoyl)-D-glucosamine => UDP-2,3-bis(3-hydroxytetradecanoyl)glucosamine. UDP-3-O-(3-hydroxytetradecanoyl)-D-glucosamine + (3R)-3-Hydroxytetradecanoyl-[acyl-carrier protein] <=> UDP-2,3-bis(3-hydroxytetradecanoyl)glucosamine + Acyl-carrier protein (R04550, EC 2.3.1.191). Catalysed by UDP-3-O-[3-hydroxymyristoyl] glucosamine N-acyltransferase: lpxD (FVIR_GE00067).
Step 4: UDP-2,3-bis(3-hydroxytetradecanoyl)glucosamine => Lipid X. UDP-2,3-bis(3-hydroxytetradecanoyl)glucosamine + H2O <=> UMP + Lipid X (R04549, EC 3.6.1.54). Catalysed by UDP-2,3-diacylglucosamine hydrolase: lpxH (FVIR_GE00099).
Step 5: UDP-2,3-bis(3-hydroxytetradecanoyl)glucosamine + Lipid X => Lipid A disaccharide. UDP-2,3-bis(3-hydroxytetradecanoyl)glucosamine + Lipid X <=> UDP + Lipid A disaccharide (R04606, EC 2.4.1.182). Catalysed by lipid-A-disaccharide synthase: lpxB (FVIR_GE00070).
Step 6: Lipid A disaccharide => 2,3,2'3'-Tetrakis(3-hydroxytetradecanoyl)-D-glucosaminyl-1,6-beta-D-glucosamine 1,4'-bisphosphate. ATP + Lipid A disaccharide <=> ADP + 2,3,2'3'-Tetrakis(3-hydroxytetradecanoyl)-D-glucosaminyl-1,6-beta-D-glucosamine 1,4'-bisphosphate (R04657, EC 2.7.1.130). Catalysed by tetraacyldisaccharide 4'-kinase: lpxK (FVIR_GE00431).
Step 7: 2,3,2'3'-Tetrakis(3-hydroxytetradecanoyl)-D-glucosaminyl-1,6-beta-D-glucosamine 1,4'-bisphosphate => 3-Deoxy-D-manno-octulosonyl-lipid IV(A). 2,3,2'3'-Tetrakis(3-hydroxytetradecanoyl)-D-glucosaminyl-1,6-beta-D-glucosamine 1,4'-bisphosphate + CMP-3-deoxy-D-manno-octulosonate <=> 3-Deoxy-D-manno-octulosonyl-lipid IV(A) + CMP (R04658, EC 2.4.99.12). Catalysed by 3-deoxy-D-manno-octulosonic-acid transferase: waaA (FVIR_GE00375).
Step 8: 3-Deoxy-D-manno-octulosonyl-lipid IV(A) => KDO2-lipid IVA. 3-Deoxy-D-manno-octulosonyl-lipid IV(A) + CMP-3-deoxy-D-manno-octulosonate <=> KDO2-lipid IVA + CMP (R05074, EC 2.4.99.13). Catalysed by 3-deoxy-D-manno-octulosonic-acid transferase: waaA.
Step 9: KDO2-lipid IVA => Lauroyl-KDO2-lipid IV(A). Dodecanoyl-[acyl-carrier protein] + KDO2-lipid IVA <=> Lauroyl-KDO2-lipid IV(A) + Acyl-carrier protein (R05146, EC 2.3.1.241). Catalysed by Kdo2-lipid IVA lauroyltransferase/acyltransferase: htrB (FVIR_GE00458).
Step 10: Lauroyl-KDO2-lipid IV(A) => KDO2-lipid A. Tetradecanoyl-[acp] + Lauroyl-KDO2-lipid IV(A) <=> KDO2-lipid A + Acyl-carrier protein (R05075, EC 2.3.1.243). Catalysed by lauroyl-Kdo2-lipid IVA myristoyltransferase: msbB (FVIR_GE00162).

[Further reactions]
- (9Z)-Hexadec-9-enoyl-KDO2-lipid IV(A) => Palmitoleoyl-myristoyl-KDO2-lipid A. Tetradecanoyl-[acp] + (9Z)-Hexadec-9-enoyl-KDO2-lipid IV(A) <=> Palmitoleoyl-myristoyl-KDO2-lipid A + Acyl-carrier protein (R12197, EC 2.3.1.243). Catalysed by lauroyl-Kdo2-lipid IVA myristoyltransferase: msbB.
- Octadecanoyl-[acyl-carrier protein] + H. pylori KDO2-lipid IVA <=> Stearoyl-KDO2-lipid IVA + Acyl-carrier protein (R12193, EC 2.3.1.-). Catalysed by Kdo2-lipid IVA lauroyltransferase/acyltransferase: htrB.
- 3-Deoxy-D-manno-octulosonyl-lipid IV(A) + CMP-3-deoxy-D-manno-octulosonate <=> Di[3-deoxy-D-manno-octulosonyl]-lipid IV(A) + CMP (R06285, EC 2.4.99.13). Catalysed by 3-deoxy-D-manno-octulosonic-acid transferase: waaA.

[Modules complete in this genome]
- KDO2-lipid A biosynthesis, Raetz pathway, LpxL-LpxM type (M00060)
